A KEGG organism pathway
Organism: Vitis vinifera (wine grape) (Eukaryotes > Plants > Eudicots > Grape family)
Genes are placed on KEGG's reference pathway by orthology. The organism may not use every step.

## Reaction sequence 1
1) L-Glutamate => 4-Aminobutanoate. L-Glutamate <=> 4-Aminobutanoate + CO2 (R00261, EC 4.1.1.15). Catalysed by glutamate decarboxylase: 100256481, 100261008, 100265999, 100266215.
2) 4-Aminobutanoate <=> Succinate semialdehyde. 4-Aminobutanoate + Pyruvate <=> Succinate semialdehyde + L-Alanine (R10178, EC 2.6.1.96). Catalysed by 4-aminobutyrate---pyruvate transaminase: 100248495, 100258633.
3) Succinate semialdehyde => Succinate. Succinate semialdehyde + NAD+ + H2O <=> Succinate + NADH + H+ (R00713, EC 1.2.1.24). Catalysed by succinate-semialdehyde dehydrogenase, mitochondrial: 100251993, 100257122, 100262240.

## Further reactions
- L-Glutamate <=> Ammonia + 2-Oxoglutarate. L-Glutamate + NAD+ + H2O <=> 2-Oxoglutarate + Ammonia + NADH + H+ (R00243, EC 1.4.1.3). Catalysed by glutamate dehydrogenase (NAD(P)+): GDHB (100232993), gdhA (100257914), 100263048, 100853871.
- L-Glutamine + 2-Oxoglutarate => L-Glutamate. 2 L-Glutamate + NAD+ <=> L-Glutamine + 2-Oxoglutarate + NADH + H+ (R00093, EC 1.4.1.14). Catalysed by glutamate synthase (NADH): 100246868.
- L-Glutamate <=> Ammonia + 2-Oxoglutarate. L-Glutamate + NADP+ + H2O <=> 2-Oxoglutarate + Ammonia + NADPH + H+ (R00248, EC 1.4.1.3, 1.4.1.4). Catalysed by glutamate dehydrogenase (NAD(P)+): GDHB, gdhA, 100263048, 100853871; glutamate dehydrogenase (NADP+): 100244689.
- L-Glutamate => L-Glutamine. ATP + L-Glutamate + Ammonia <=> ADP + Orthophosphate + L-Glutamine (R00253, EC 6.3.1.2). Catalysed by glutamine synthetase: 100242605, GS1 (100246404), 100249247, 100261413, GS (100266191).
- L-Glutamine => Ammonia + L-Glutamate. L-Glutamine + H2O <=> L-Glutamate + Ammonia (R00256, EC 6.3.5.5). Catalysed by carbamoyl-phosphate synthase large subunit: 100262205; carbamoyl-phosphate synthase small subunit: 100255702.
- L-Glutamine => Carbamoyl phosphate. 2 ATP + L-Glutamine + HCO3- + H2O <=> 2 ADP + Orthophosphate + L-Glutamate + Carbamoyl phosphate (R00575, EC 6.3.5.5). Catalysed by carbamoyl-phosphate synthase large subunit: 100262205; carbamoyl-phosphate synthase small subunit: 100255702.
- 2-Oxoglutaramate => 2-Oxoglutarate. 2-Oxoglutaramate + H2O <=> 2-Oxoglutarate + Ammonia (R00269, EC 3.5.1.3). Catalysed by omega-amidase: 100266241.
- L-Glutamine => D-Glucosamine 6-phosphate. L-Glutamine + D-Fructose 6-phosphate <=> L-Glutamate + D-Glucosamine 6-phosphate (R00768, EC 2.6.1.16). Catalysed by glutamine---fructose-6-phosphate transaminase (isomerizing): 100249999.
- L-Glutamine => 5-Phosphoribosylamine. 5-Phosphoribosylamine + Diphosphate + L-Glutamate <=> L-Glutamine + 5-Phospho-alpha-D-ribose 1-diphosphate + H2O (R01072, EC 2.4.2.14). Catalysed by amidophosphoribosyltransferase: 100250446.
- (S)-1-Pyrroline-5-carboxylate <=> L-Glutamate. (S)-1-Pyrroline-5-carboxylate + NAD+ + 2 H2O <=> L-Glutamate + NADH + H+ (R00707, EC 1.2.1.88). Catalysed by 1-pyrroline-5-carboxylate dehydrogenase: 100251938.
- (S)-1-Pyrroline-5-carboxylate <=> L-Glutamate. (S)-1-Pyrroline-5-carboxylate + NADP+ + 2 H2O <=> L-Glutamate + NADPH + H+ (R00708, EC 1.2.1.88). Catalysed by 1-pyrroline-5-carboxylate dehydrogenase: 100251938.
- L-Alanine <=> Pyruvate. L-Alanine + 2-Oxoglutarate <=> Pyruvate + L-Glutamate (R00258, EC 2.6.1.2). Catalysed by alanine transaminase: 100241156; glutamate--glyoxylate aminotransferase: 100261274.
- L-Alanine => Pyruvate. L-Alanine + Glyoxylate <=> Pyruvate + Glycine (R00369, EC 2.6.1.44). Catalysed by alanine-glyoxylate transaminase / (R)-3-amino-2-methylpropionate-pyruvate transaminase: 100243935, 100251671, 100258727; alanine-glyoxylate transaminase / serine-glyoxylate transaminase / serine-pyruvate transaminase: 100261927; glutamate--glyoxylate aminotransferase: 100261274.
- 2-Oxosuccinamate => Oxaloacetate. 2-Oxosuccinamate + H2O <=> Oxaloacetate + Ammonia (R00348, EC 3.5.1.3). Catalysed by omega-amidase: 100266241.
- L-Aspartate <=> Oxaloacetate. L-Aspartate + 2-Oxoglutarate <=> Oxaloacetate + L-Glutamate (R00355, EC 2.6.1.1). Catalysed by aspartate aminotransferase, chloroplastic: 100242364; aspartate aminotransferase, cytoplasmic: 100256163, 100268005; aspartate aminotransferase, mitochondrial: 100243028, 100254127.
- L-Aspartate => Oxaloacetate. L-Aspartate + H2O + Oxygen <=> Oxaloacetate + Ammonia + Hydrogen peroxide (R00357, EC 1.4.3.16). Catalysed by L-aspartate oxidase: 100242339.
- L-Asparagine => L-Aspartate. L-Asparagine + H2O <=> L-Aspartate + Ammonia (R00485, EC 3.5.1.1). Catalysed by L-asparaginase / beta-aspartyl-peptidase: 100248834, 100250923.
- L-Aspartate <=> L-Asparagine. ATP + L-Aspartate + L-Glutamine + H2O <=> AMP + Diphosphate + L-Asparagine + L-Glutamate (R00578, EC 6.3.5.4). Catalysed by asparagine synthase (glutamine-hydrolysing): 100241610, 132254094.
- L-Aspartate => N6-(1,2-Dicarboxyethyl)-AMP. GTP + IMP + L-Aspartate <=> GDP + Orthophosphate + N6-(1,2-Dicarboxyethyl)-AMP (R01135, EC 6.3.4.4). Catalysed by adenylosuccinate synthase: 100257131.
- N6-(1,2-Dicarboxyethyl)-AMP => Fumarate. N6-(1,2-Dicarboxyethyl)-AMP <=> Fumarate + AMP (R01083, EC 4.3.2.2). Catalysed by adenylosuccinate lyase: 100249654.
- L-Aspartate => N-Carbamoyl-L-aspartate. Carbamoyl phosphate + L-Aspartate <=> Orthophosphate + N-Carbamoyl-L-aspartate (R01397, EC 2.1.3.2). Catalysed by aspartate carbamoyltransferase catalytic subunit: 100246977.
- L-Aspartate => N-(L-Arginino)succinate. ATP + L-Citrulline + L-Aspartate <=> AMP + Diphosphate + N-(L-Arginino)succinate (R01954, EC 6.3.4.5). Catalysed by argininosuccinate synthase: 100266261.
- N-(L-Arginino)succinate => Fumarate. N-(L-Arginino)succinate <=> Fumarate + L-Arginine (R01086, EC 4.3.2.1). Catalysed by argininosuccinate lyase: 100262660.

## Compounds on the reference map, across all species
Ammonia; Pyruvate; L-Glutamate; 2-Oxoglutarate; Oxaloacetate; L-Alanine; Succinate; L-Aspartate; L-Glutamine; Fumarate; L-Asparagine; Citrate; Carbamoyl phosphate; Succinate semialdehyde; 4-Aminobutanoate; D-Glucosamine 6-phosphate; D-Aspartate; N-Carbamoyl-L-aspartate; 2-Oxoglutaramate; N-Acetyl-L-aspartate; 2-Oxosuccinamate; 5-Phosphoribosylamine; N-(L-Arginino)succinate; N6-(1,2-Dicarboxyethyl)-AMP; (S)-1-Pyrroline-5-carboxylate; N-Acetylaspartylglutamate; beta-Citryl-L-glutamate; N-Acetylaspartylglutamylglutamate

Name of this pathway: Alanine, aspartate and glutamate metabolism - Vitis vinifera (wine grape)
KEGG pathway vvi00250
Class: Metabolism > Amino acid metabolism

## Modules complete in this genome
- GABA (gamma-Aminobutyrate) shunt (M00027)

## Related pathways
- Glycolysis / Gluconeogenesis; Citrate cycle (TCA cycle); Arginine biosynthesis; Purine metabolism; Pyrimidine metabolism; Glycine, serine and threonine metabolism; Monobactam biosynthesis; Lysine biosynthesis; Arginine and proline metabolism; Histidine metabolism; beta-Alanine metabolism; Cyanoamino acid metabolism; D-Amino acid metabolism; Glutathione metabolism; Amino sugar and nucleotide sugar metabolism; Pyruvate metabolism; Glyoxylate and dicarboxylate metabolism; Butanoate metabolism; C5-Branched dibasic acid metabolism; Nicotinate and nicotinamide metabolism; Pantothenate and CoA biosynthesis; Porphyrin metabolism; Nitrogen metabolism
